Glyoxylate cycle in Grosmannia clavigera kw1407

Class: Carbohydrate metabolism. Proteins placed by automatic annotation (unreviewed entries).

Sub-pathway: (S)-malate from isocitrate
Step 2 of 2: malate synthase (EC 2.3.3.9). Genes: CMQ_5518 (F0XTB7)
  glyoxylate + acetyl-CoA + H2O = (S)-malate + CoA + H(+) [RHEA:18181]
